Gut microbiome atlas model msp_0822: Nitrogen metabolism
Organism: unclassified Oscillospiraceae (metagenomic species pangenome msp_0822)
3 reactions.
The model file names no subsystems; reactions are grouped by the subsystem or pathway that their identifiers have in BiGG, VMH, KEGG or MetaCyc, so a group may be only a fragment of its pathway.

reaction | equation | compartment | EC | gene rule | PMID
Ammonia:(acceptor) oxidoreductase | NADH + 2 H+ + Hydroxylamine => H2O + NAD + NH3 | cytosol | 1.7.1.10, 1.7.99.1 | - | -
Nitrile aminohydrolase | 2 H2O + R-CN <=> NH3 + Carboxylic acid | cytosol | 3.5.5.1, 3.5.5.2, 3.5.5.5, 3.5.5.7 | - | -
ATP:carbamate phosphotransferase | ADP + Carbamoylphosphate => ATP + H+ + Carbamate | cytosol | 2.7.2.2 | - | -